L-histidine degradation into L-glutamate in Terrabacter aerolatus

Class: Amino-acid degradation. Proteins placed by automatic annotation (unreviewed entries).

Sub-pathway: N-formimidoyl-L-glutamate from L-histidine
Step 1 of 3: histidine ammonia-lyase (EC 4.3.1.3). Genes: hutH (TAE01_19280, A0A512D0W7)
  L-histidine = trans-urocanate + NH4(+) [RHEA:21232]
Step 2 of 3: urocanate hydratase (EC 4.2.1.49). Genes: hutU (TAE01_19290, A0A512D0X9)
  4-imidazolone-5-propanoate = trans-urocanate + H2O [RHEA:13101]
Step 3 of 3: imidazolonepropionase (EC 3.5.2.7). Genes: hutI (TAE01_19340, A0A512D0Y6)
  4-imidazolone-5-propanoate + H2O = N-formimidoyl-L-glutamate [RHEA:23660]
